One subsystem of EMBL GEMs Patulibacter minatonensis DSM 18081, a genome-scale metabolic model of Patulibacter minatonensis DSM 18081: 12 reactions and 21 genes.
The model file names no subsystems; reactions are grouped by the subsystem or pathway that their identifiers have in BiGG, VMH, KEGG or MetaCyc, so a group may be only a fragment of its pathway.

- Cys-Gly + H2O → L-Cysteine + Glycine in the cytosol. Alanyl aminopeptidase (cys-gly) (EC 3.4.13.18), encoded by WP_026909646.1 or WP_084269969.1.
- O-Acetyl-L-serine + Reduced thioredoxin + Thiosulfate ⇌ Acetate + L-Cysteine + H+ + Sulfite + Oxidized thioredoxin in the cytosol. Cysteine synthase  Thiosulfate (EC 2.5.1.47, 2.5.1.49, 4.2.99.8), encoded by WP_026912270.1.
- ATP + GTP + H2O + Sulfate → Adenosine 5'-phosphosulfate + GDP + Phosphate + Diphosphate in the cytosol. Sulfate adenyltransferase (EC 2.7.7.4), encoded by WP_026912979.1 or (WP_026910153.1 and WP_036725290.1).
- Adenosine 5'-phosphosulfate + ATP → ADP + H+ + 3'-Phosphoadenylyl sulfate in the cytosol. Adenylyl-sulfate kinase (EC 2.7.1.25), encoded by WP_084269922.1 or (WP_026910153.1 and WP_036725290.1).
- 3'-Phosphoadenylyl sulfate + Reduced thioredoxin → 2 H+ + Adenosine 3',5'-bisphosphate + Sulfite + Oxidized thioredoxin in the cytosol. Phosphoadenylyl-sulfate reductase (thioredoxin) (EC 1.8.4.8), encoded by WP_026910054.1 or WP_051471088.1.
- H2O + Adenosine 3',5'-bisphosphate → AMP + Phosphate in the cytosol. 3',5'-bisphosphate nucleotidase (EC 3.1.3.7), encoded by WP_026912951.1.
- Glutaredoxin (reduced) + 3'-Phosphoadenylyl sulfate → Glutaredoxin (oxidized) + 2 H+ + Adenosine 3',5'-bisphosphate + Sulfite in the cytosol. Phosphoadenylyl-sulfate reductase (glutaredoxin) (EC 1.8.4.8), encoded by WP_026912918.1 or WP_026913045.1.
- Acetyl-CoA + L-Serine ⇌ O-Acetyl-L-serine + CoA in the cytosol. Serine O-acetyltransferase (EC 2.3.1.30), encoded by WP_026911212.1 or WP_026912269.1 or WP_026912816.1 or WP_051471565.1 or WP_051471575.1.
- O-Acetyl-L-serine + Hydrogen sulfide → Acetate + L-Cysteine + H+ in the cytosol. Cysteine synthase (EC 2.5.1.65), encoded by WP_026910158.1 or WP_026912270.1 or WP_051471121.1 or WP_084270223.1.
- O-Acetyl-L-serine + Hydrogen sulfide → Acetate + L-Cysteine in the cytosol. Cysteine synthase (EC 2.5.1.47, 2.5.1.65), encoded by WP_026912270.1.
- O-Acetyl-L-serine + Thiosulfate → Acetate + S-Sulfo-L-cysteine in the cytosol. O-acetyl-L-serine sulfhydrylase (EC 2.5.1.47), encoded by WP_026912270.1 or WP_084270365.1.
- 2 Reduced glutathione + S-Sulfo-L-cysteine → L-Cysteine + Oxidized glutathione + H+ + Sulfite in the cytosol. S-sulfo-L-cysteine sulfite lyase, no gene assigned.

Genes: WP_084269922.1, WP_026910153.1, WP_036725290.1, WP_026912270.1, WP_026909646.1, WP_084269969.1, WP_026912951.1, WP_026910158.1, WP_051471121.1, WP_084270223.1, WP_026910054.1, WP_051471088.1, WP_026912918.1, WP_026913045.1, WP_026912979.1, WP_026911212.1, WP_026912269.1, WP_026912816.1, WP_051471565.1, WP_051471575.1, WP_084270365.1

Subsystem: Cysteine Metabolism